Histidine metabolism in Herbaspirillum rhizosphaerae UMS 37
Subsystem of EMBL GEMs Herbaspirillum rhizosphaerae UMS 37, a genome-scale metabolic model of Herbaspirillum rhizosphaerae UMS 37. It holds 15 reactions and 16 genes.
The model file names no subsystems; reactions are grouped by the subsystem or pathway that their identifiers have in BiGG, VMH, KEGG or MetaCyc, so a group may be only a fragment of its pathway.

1. N-Formyl-L-glutamate amidohydrolase (NFORGLUAH), EC 3.5.1.68
   H2O + N-Formyl-L-glutamate -> Formate + L-Glutamate + 2 H+  (cytosol)
   Genes: WP_050479840.1

2. Histidinol-phosphate transaminase (HSTPT), EC 2.6.1.9
   L-Glutamate + 3-(Imidazol-4-yl)-2-oxopropyl phosphate -> 2-Oxoglutarate + L-Histidinol phosphate  (cytosol)
   Genes: WP_050476469.1 or WP_050479373.1

3. Histidinol-phosphatase (HISTP), EC 3.1.3.15
   H2O + L-Histidinol phosphate -> L-Histidinol + Phosphate  (cytosol)
   Genes: WP_050477452.1

4. Histidinol dehydrogenase (HISTD), EC 1.1.1.23
   H2O + L-Histidinol + 2 NAD+ -> 3 H+ + L-Histidine + 2 NADH  (cytosol)
   Genes: WP_050476467.1

5. Histidase r (HISDr), EC 4.3.1.3
   L-Histidine -> Ammonium + Urocanate  (cytosol)
   Genes: WP_050475904.1

6. Urocanase (URCN), EC 4.2.1.49
   H2O + Urocanate -> 4-Imidazolone-5-propanoate  (cytosol)

7. Imidazolonepropionase (IZPN), EC 3.5.2.7
   H2O + 4-Imidazolone-5-propanoate -> H+ + N-Formimidoyl-L-glutamate  (cytosol)
   Genes: WP_050479949.1

8. Formimidoylglutamase (FGLU), EC 3.5.3.8
   H+ + H2O + N-Formimidoyl-L-glutamate -> L-Glutamate + Formamide  (cytosol)
   Genes: WP_050478349.1

9. Phosphoribosylpyrophosphate synthetase (PRPPS), EC 2.7.6.1
   ATP + Alpha-D-Ribose 5-phosphate <-> AMP + H+ + 5-Phospho-alpha-D-ribose 1-diphosphate  (cytosol)
   Genes: WP_007880734.1

10. ATP phosphoribosyltransferase (ATPPRT), EC 2.4.2.17
   ATP + 5-Phospho-alpha-D-ribose 1-diphosphate -> Diphosphate + 1-(5-Phosphoribosyl)-ATP  (cytosol)
   Genes: WP_050476466.1

11. Phosphoribosyl-ATP pyrophosphatase (PRATPP), EC 3.6.1.31
   H2O + 1-(5-Phosphoribosyl)-ATP -> H+ + Diphosphate + 1-(5-Phosphoribosyl)-AMP  (cytosol)
   Genes: WP_050476475.1

12. Phosphoribosyl-AMP cyclohydrolase (PRAMPC), EC 3.5.4.19
   H2O + 1-(5-Phosphoribosyl)-AMP -> 1-(5-Phosphoribosyl)-5-[(5-phosphoribosylamino)methylideneamino]imidazole-4-carboxamide  (cytosol)
   Genes: WP_050476474.1

13. 1-(5-phosphoribosyl)-5-[(5-phosphoribosylamino)methylideneamino)imidazole-4-carboxamide isomerase (PRMICI), EC 5.3.1.16
   1-(5-Phosphoribosyl)-5-[(5-phosphoribosylamino)methylideneamino]imidazole-4-carboxamide <-> 5-[(5-phospho-1-deoxyribulos-1-ylamino)methylideneamino]-1-(5-phosphoribosyl)imidazole-4-carboxamide  (cytosol)
   Genes: WP_050476472.1

14. Imidazole-glycerol-3-phosphate synthase (IG3PS), EC 4.1.3.-
   L-Glutamine + 5-[(5-phospho-1-deoxyribulos-1-ylamino)methylideneamino]-1-(5-phosphoribosyl)imidazole-4-carboxamide -> 5-Amino-1-(5-Phospho-D-ribosyl)imidazole-4-carboxamide + D-erythro-1-(Imidazol-4-yl)glycerol 3-phosphate + L-Glutamate + H+  (cytosol)
   Genes: WP_050476473.1 and WP_083444575.1

15. Imidazoleglycerol-phosphate dehydratase (IGPDH), EC 4.2.1.19
   D-erythro-1-(Imidazol-4-yl)glycerol 3-phosphate -> H2O + 3-(Imidazol-4-yl)-2-oxopropyl phosphate  (cytosol)
   Genes: WP_050476470.1